A KEGG organism pathway
Organism: Janthinobacterium tructae (Prokaryotes > Bacteria > Betaproteobacteria > Janthinobacterium)
The steps and any description are KEGG's general ones. This genome's genes are matched to them by orthology.

## Reaction sequence 1
1. L-Tyrosine <=> 3-(4-Hydroxyphenyl)pyruvate. L-Tyrosine + 2-Oxoglutarate <=> 3-(4-Hydroxyphenyl)pyruvate + L-Glutamate (R00734, EC 2.6.1.57, 2.6.1.9). Catalysed by histidinol-phosphate aminotransferase: FJQ89_17650, FJQ89_24635, FJQ89_27125; aromatic-amino-acid transaminase: FJQ89_10935.
2. 3-(4-Hydroxyphenyl)pyruvate => Homogentisate. 3-(4-Hydroxyphenyl)pyruvate + Oxygen <=> Homogentisate + CO2 (R02521, EC 1.13.11.27). Catalysed by 4-hydroxyphenylpyruvate dioxygenase: hppD (FJQ89_19865).
3. Homogentisate => 4-Maleylacetoacetate. Homogentisate + Oxygen <=> 4-Maleylacetoacetate (R02519, EC 1.13.11.5). Catalysed by homogentisate 1,2-dioxygenase: FJQ89_05975.
4. 4-Maleylacetoacetate <=> 4-Fumarylacetoacetate (R03181, EC 5.2.1.2). Catalysed by maleylacetoacetate isomerase: maiA (FJQ89_06265), maiA (FJQ89_10740).
5. 4-Fumarylacetoacetate => Acetoacetate + Fumarate. Acetoacetate + Fumarate <=> 4-Fumarylacetoacetate + H2O (R01364, EC 3.7.1.2). Catalysed by fumarylacetoacetate (FAA) hydrolase: FJQ89_10745, FJQ89_12730.

## Reaction sequence 2 (genes listed for only part of it)
1. L-Tyrosine => 3,4-Dihydroxy-L-phenylalanine. L-Tyrosine + Oxygen <=> 3,4-Dihydroxy-L-phenylalanine + H2O (R00731, EC 1.14.18.1). Catalysed by tyrosinase: FJQ89_00220.
2. 3,4-Dihydroxy-L-phenylalanine => Dopamine. 3,4-Dihydroxy-L-phenylalanine <=> Dopamine + CO2 (R02080, EC 4.1.1.28). Catalysed by aromatic-L-amino-acid/L-tryptophan decarboxylase: ubiquinol.
3. Dopamine => L-Noradrenaline. Reaction R02535. No gene is listed for this step.
4. L-Noradrenaline => L-Adrenaline. Reaction R02533. No gene is listed for this step.

## Further reactions
  5,6-Dihydroxyindole => Indole-5,6-quinone. 2 5,6-Dihydroxyindole + Oxygen <=> 2 Indole-5,6-quinone + 2 H2O (R04884, EC 1.14.18.1). Catalysed by tyrosinase: FJQ89_00220.
  L-Tyrosine => Tyramine. L-Tyrosine <=> Tyramine + CO2 (R00736, EC 4.1.1.28). Catalysed by aromatic-L-amino-acid/L-tryptophan decarboxylase: ubiquinol.
  2,5-Dihydroxybenzoate => Maleylpyruvate. 2,5-Dihydroxybenzoate + Oxygen <=> Maleylpyruvate (R02656, EC 1.13.11.4). Catalysed by gentisate 1,2-dioxygenase: gtdA (FJQ89_06280).
  3-Fumarylpyruvate => Pyruvate + Fumarate. 3-Fumarylpyruvate + H2O <=> Fumarate + Pyruvate (R01085, EC 3.7.1.20). Catalysed by fumarylpyruvate hydrolase: FJQ89_06275, FJQ89_14335.
  L-Tyrosine => Dopaquinone. 3,4-Dihydroxy-L-phenylalanine + L-Tyrosine + Oxygen <=> Dopaquinone + 3,4-Dihydroxy-L-phenylalanine + H2O (R02078, EC 1.14.18.1). Catalysed by tyrosinase: FJQ89_00220.
  Succinate semialdehyde => Succinate. Succinate semialdehyde + NAD+ + H2O <=> Succinate + NADH + H+ (R00713, EC 1.2.1.16). Catalysed by succinate-semialdehyde dehydrogenase / glutarate-semialdehyde dehydrogenase: FJQ89_11580, gabD (FJQ89_18870).
  Succinate semialdehyde => Succinate. Succinate semialdehyde + NADP+ + H2O <=> Succinate + NADPH + H+ (R00714, EC 1.2.1.16, 1.2.1.79). Catalysed by succinate-semialdehyde dehydrogenase / glutarate-semialdehyde dehydrogenase: FJQ89_11580, gabD.
  3,4-Dihydroxyphenylethyleneglycol <=> 3,4-Dihydroxymandelaldehyde. 3,4-Dihydroxyphenylethyleneglycol + NAD+ <=> 3,4-Dihydroxymandelaldehyde + NADH + H+ (R04880, EC 1.1.1.1). Catalysed by S-(hydroxymethyl)glutathione dehydrogenase / alcohol dehydrogenase: FJQ89_21170, FJQ89_22170; alcohol dehydrogenase, propanol-preferring: FJQ89_02740, FJQ89_04980.

## Other genes on the map
  FJQ89_14035: cytochrome

The pathway described above: Tyrosine metabolism - Janthinobacterium tructae
KEGG pathway jas00350
Class: Metabolism > Amino acid metabolism

## Modules complete in this genome
  Tyrosine degradation, tyrosine => homogentisate (M00044)
